A KEGG organism pathway
Organism: Phyllostomus discolor (pale spear-nosed bat) (Eukaryotes > Animals > Mammals > Chiroptera)
Derived from the reference map by orthology, which does not show that the pathway is active here.

Reaction sequence 1:
Step 1: L-Leucine <=> 4-Methyl-2-oxopentanoate. L-Leucine + 2-Oxoglutarate <=> 4-Methyl-2-oxopentanoate + L-Glutamate (R01090, EC 2.6.1.42). Catalysed by branched-chain amino acid aminotransferase: BCAT2 (114510975), BCAT1 (114513393).
Step 2: 4-Methyl-2-oxopentanoate + Enzyme N6-(lipoyl)lysine => [Dihydrolipoyllysine-residue (2-methylpropanoyl)transferase] S-(3-methylbutanoyl)dihydrolipoyllysine. 4-Methyl-2-oxopentanoate + Thiamin diphosphate <=> 3-Methyl-1-hydroxybutyl-ThPP + CO2 (R07601, EC 1.2.4.4). Catalysed by 2-oxoisovalerate dehydrogenase E1 component subunit alpha: BCKDHA (114511222); 2-oxoisovalerate dehydrogenase E1 component subunit beta: BCKDHB (114494181). Then: 3-Methyl-1-hydroxybutyl-ThPP + Enzyme N6-(lipoyl)lysine <=> [Dihydrolipoyllysine-residue (2-methylpropanoyl)transferase] S-(3-methylbutanoyl)dihydrolipoyllysine + Thiamin diphosphate (R07602, EC 1.2.4.4). Catalysed by 2-oxoisovalerate dehydrogenase E1 component subunit alpha: BCKDHA; 2-oxoisovalerate dehydrogenase E1 component subunit beta: BCKDHB.
Step 3: [Dihydrolipoyllysine-residue (2-methylpropanoyl)transferase] S-(3-methylbutanoyl)dihydrolipoyllysine => 3-Methylbutanoyl-CoA + Enzyme N6-(dihydrolipoyl)lysine. 3-Methylbutanoyl-CoA + Enzyme N6-(dihydrolipoyl)lysine <=> CoA + [Dihydrolipoyllysine-residue (2-methylpropanoyl)transferase] S-(3-methylbutanoyl)dihydrolipoyllysine (R04097, EC 2.3.1.168). Catalysed by 2-oxoisovalerate dehydrogenase E2 component (dihydrolipoyl transacylase): DBT (114488980).
Step 4: Enzyme N6-(dihydrolipoyl)lysine => Enzyme N6-(lipoyl)lysine. Enzyme N6-(dihydrolipoyl)lysine + NAD+ <=> Enzyme N6-(lipoyl)lysine + NADH + H+ (R07618, EC 1.8.1.4). Catalysed by dihydrolipoyl dehydrogenase: DLD (114507640).
Step 5: From the product of step 3: 3-Methylbutanoyl-CoA => 3-Methylcrotonyl-CoA. 3-Methylbutanoyl-CoA + FAD <=> 3-Methylcrotonyl-CoA + FADH2 (R04095, EC 1.3.8.4, 1.3.8.7). Catalysed by acyl-CoA dehydrogenase: ACADM (114497353); isovaleryl-CoA dehydrogenase: IVD (114492795).
Step 6: 3-Methylcrotonyl-CoA => 3-Methylglutaconyl-CoA. ATP + 3-Methylcrotonyl-CoA + HCO3- <=> ADP + Orthophosphate + 3-Methylglutaconyl-CoA (R04138, EC 6.4.1.4). Catalysed by 3-methylcrotonyl-CoA carboxylase alpha subunit: MCCC1 (114490929); 3-methylcrotonyl-CoA carboxylase beta subunit: MCCC2 (114508507).
Step 7: 3-Methylglutaconyl-CoA <=> (S)-3-Hydroxy-3-methylglutaryl-CoA. (S)-3-Hydroxy-3-methylglutaryl-CoA <=> 3-Methylglutaconyl-CoA + H2O (R02085, EC 4.2.1.18). Catalysed by methylglutaconyl-CoA hydratase: AUH (114512569).
Step 8: (S)-3-Hydroxy-3-methylglutaryl-CoA => Acetoacetate. (S)-3-Hydroxy-3-methylglutaryl-CoA <=> Acetyl-CoA + Acetoacetate (R01360, EC 4.1.3.4). Catalysed by hydroxymethylglutaryl-CoA lyase: HMGCLL1 (114494558), HMGCL (114496484).

Reaction sequence 2:
Step 1: Propanoyl-CoA => (S)-Methylmalonyl-CoA. ATP + Propanoyl-CoA + HCO3- <=> ADP + Orthophosphate + (S)-Methylmalonyl-CoA (R01859, EC 6.4.1.3). Catalysed by propionyl-CoA carboxylase alpha subunit: PCCA (114508358); propionyl-CoA carboxylase beta subunit: PCCB (114501692).
Step 2: (S)-Methylmalonyl-CoA <=> (R)-Methylmalonyl-CoA. (R)-Methylmalonyl-CoA <=> (S)-Methylmalonyl-CoA (R02765, EC 5.1.99.1). Catalysed by methylmalonyl-CoA/ethylmalonyl-CoA epimerase: MCEE (114488651).
Step 3: (R)-Methylmalonyl-CoA <=> Succinyl-CoA (R00833, EC 5.4.99.2). Catalysed by methylmalonyl-CoA mutase: MMUT (114494047).

Further reactions:
- 3-Methyl-2-oxobutanoic acid + Thiamin diphosphate => 2-Methyl-1-hydroxypropyl-ThPP. 3-Methyl-2-oxobutanoic acid + Thiamin diphosphate <=> 2-Methyl-1-hydroxypropyl-ThPP + CO2 (R07599, EC 1.2.4.4). Catalysed by 2-oxoisovalerate dehydrogenase E1 component subunit alpha: BCKDHA; 2-oxoisovalerate dehydrogenase E1 component subunit beta: BCKDHB.
- 2-Methyl-1-hydroxypropyl-ThPP + Enzyme N6-(lipoyl)lysine <=> [Dihydrolipoyllysine-residue (2-methylpropanoyl)transferase] S-(2-methylpropanoyl)dihydrolipoyllysine + Thiamin diphosphate (R07600, EC 1.2.4.4). Catalysed by 2-oxoisovalerate dehydrogenase E1 component subunit alpha: BCKDHA; 2-oxoisovalerate dehydrogenase E1 component subunit beta: BCKDHB.
- (S)-3-Methyl-2-oxopentanoic acid + Thiamin diphosphate => 2-Methyl-1-hydroxybutyl-ThPP. (S)-3-Methyl-2-oxopentanoic acid + Thiamin diphosphate <=> 2-Methyl-1-hydroxybutyl-ThPP + CO2 (R07603, EC 1.2.4.4). Catalysed by 2-oxoisovalerate dehydrogenase E1 component subunit alpha: BCKDHA; 2-oxoisovalerate dehydrogenase E1 component subunit beta: BCKDHB.
- Enzyme N6-(lipoyl)lysine + 2-Methyl-1-hydroxybutyl-ThPP => [Dihydrolipoyllysine-residue (2-methylpropanoyl)transferase] S-(2-methylbutanoyl)dihydrolipoyllysine + Thiamin diphosphate. 2-Methyl-1-hydroxybutyl-ThPP + Enzyme N6-(lipoyl)lysine <=> [Dihydrolipoyllysine-residue (2-methylpropanoyl)transferase] S-(2-methylbutanoyl)dihydrolipoyllysine + Thiamin diphosphate (R07604, EC 1.2.4.4). Catalysed by 2-oxoisovalerate dehydrogenase E1 component subunit alpha: BCKDHA; 2-oxoisovalerate dehydrogenase E1 component subunit beta: BCKDHB.
- [Dihydrolipoyllysine-residue (2-methylpropanoyl)transferase] S-(2-methylbutanoyl)dihydrolipoyllysine => (S)-2-Methylbutanoyl-CoA + Enzyme N6-(dihydrolipoyl)lysine. (S)-2-Methylbutanoyl-CoA + Enzyme N6-(dihydrolipoyl)lysine <=> CoA + [Dihydrolipoyllysine-residue (2-methylpropanoyl)transferase] S-(2-methylbutanoyl)dihydrolipoyllysine (R03174, EC 2.3.1.168). Catalysed by 2-oxoisovalerate dehydrogenase E2 component (dihydrolipoyl transacylase): DBT.
- (S)-2-Methylbutanoyl-CoA => 2-Methylbut-2-enoyl-CoA. (S)-2-Methylbutanoyl-CoA + Acceptor <=> 2-Methylbut-2-enoyl-CoA + Reduced acceptor (R03172, EC 1.3.8.1, 1.3.8.5, 1.3.8.7). Catalysed by butyryl-CoA dehydrogenase: ACADS (114510054); acyl-CoA dehydrogenase: ACADM; short-chain 2-methylacyl-CoA dehydrogenase: ACADSB (114497198).
- 2-Methylbut-2-enoyl-CoA => (2S,3S)-3-Hydroxy-2-methylbutanoyl-CoA. (2S,3S)-3-Hydroxy-2-methylbutanoyl-CoA <=> 2-Methylbut-2-enoyl-CoA + H2O (R04204, EC 4.2.1.17). Catalysed by enoyl-CoA hydratase: ECHS1 (114497264); enoyl-CoA hydratase / 3-hydroxyacyl-CoA dehydrogenase / 3,2-trans-enoyl-CoA isomerase: EHHADH (114490871); enoyl-CoA hydratase / long-chain 3-hydroxyacyl-CoA dehydrogenase: HADHA (114500082).
- (2S,3S)-3-Hydroxy-2-methylbutanoyl-CoA <=> 2-Methylacetoacetyl-CoA. (2S,3S)-3-Hydroxy-2-methylbutanoyl-CoA + NAD+ <=> 2-Methylacetoacetyl-CoA + NADH + H+ (R04203, EC 1.1.1.178, 1.1.1.35). Catalysed by 3-hydroxyacyl-CoA dehydrogenase: HADH (114492378); enoyl-CoA hydratase / 3-hydroxyacyl-CoA dehydrogenase / 3,2-trans-enoyl-CoA isomerase: EHHADH; 3-hydroxyacyl-CoA dehydrogenase / 3-hydroxy-2-methylbutyryl-CoA dehydrogenase: HSD17B10 (114505044).
- 2-Methylacetoacetyl-CoA => Propanoyl-CoA + Acetyl-CoA. Propanoyl-CoA + Acetyl-CoA <=> CoA + 2-Methylacetoacetyl-CoA (R00927, EC 2.3.1.16). Catalysed by acetyl-CoA acyltransferase 2: ACAA2 (114506451); acetyl-CoA acyltransferase: HADHB (114500229); acetyl-CoA acyltransferase 1: ACAA1 (114501555).
- Acetyl-CoA <=> Acetoacetyl-CoA. 2 Acetyl-CoA <=> CoA + Acetoacetyl-CoA (R00238, EC 2.3.1.16, 2.3.1.9). Catalysed by acetyl-CoA C-acetyltransferase: ACAT2 (114494196), ACAT1 (114500586); acetyl-CoA acyltransferase 2: ACAA2; acetyl-CoA acyltransferase: HADHB; acetyl-CoA acyltransferase 1: ACAA1.
- Acetyl-CoA + Acetoacetyl-CoA => (S)-3-Hydroxy-3-methylglutaryl-CoA. (S)-3-Hydroxy-3-methylglutaryl-CoA + CoA <=> Acetyl-CoA + H2O + Acetoacetyl-CoA (R01978, EC 2.3.3.10). Catalysed by hydroxymethylglutaryl-CoA synthase: HMGCS2 (114488993), HMGCS1 (114499374).
- [Dihydrolipoyllysine-residue (2-methylpropanoyl)transferase] S-(2-methylpropanoyl)dihydrolipoyllysine => 2-Methylpropanoyl-CoA + Enzyme N6-(dihydrolipoyl)lysine. 2-Methylpropanoyl-CoA + Enzyme N6-(dihydrolipoyl)lysine <=> CoA + [Dihydrolipoyllysine-residue (2-methylpropanoyl)transferase] S-(2-methylpropanoyl)dihydrolipoyllysine (R02662, EC 2.3.1.168). Catalysed by 2-oxoisovalerate dehydrogenase E2 component (dihydrolipoyl transacylase): DBT.
- 2-Methylpropanoyl-CoA => 2-Methylprop-2-enoyl-CoA. 2-Methylpropanoyl-CoA + Acceptor <=> 2-Methylprop-2-enoyl-CoA + Reduced acceptor (R02661, EC 1.3.8.1, 1.3.8.5, 1.3.8.7, 1.3.99.-). Catalysed by butyryl-CoA dehydrogenase: ACADS; acyl-CoA dehydrogenase: ACADM; short-chain 2-methylacyl-CoA dehydrogenase: ACADSB; isobutyryl-CoA dehydrogenase: ACAD8 (114509557).
- 2-Methylprop-2-enoyl-CoA => (S)-3-Hydroxyisobutyryl-CoA. 2-Methylprop-2-enoyl-CoA + H2O <=> (S)-3-Hydroxyisobutyryl-CoA (R04224, EC 4.2.1.17). Catalysed by enoyl-CoA hydratase: ECHS1; enoyl-CoA hydratase / 3-hydroxyacyl-CoA dehydrogenase / 3,2-trans-enoyl-CoA isomerase: EHHADH; enoyl-CoA hydratase / long-chain 3-hydroxyacyl-CoA dehydrogenase: HADHA.
- (S)-3-Hydroxyisobutyryl-CoA => (S)-3-Hydroxyisobutyrate. (S)-3-Hydroxyisobutyryl-CoA + H2O <=> CoA + (S)-3-Hydroxyisobutyrate (R05064, EC 3.1.2.4). Catalysed by 3-hydroxyisobutyryl-CoA hydrolase: HIBCH (114494804).
- (S)-3-Hydroxyisobutyrate <=> (S)-Methylmalonate semialdehyde. (S)-3-Hydroxyisobutyrate + NAD+ <=> (S)-Methylmalonate semialdehyde + NADH + H+ (R05066, EC 1.1.1.31). Catalysed by 3-hydroxyisobutyrate dehydrogenase: HIBADH (114508190).
- (S)-Methylmalonate semialdehyde => Methylmalonate. (S)-Methylmalonate semialdehyde + NAD+ + H2O <=> Methylmalonate + NADH + H+ (R03869, EC 1.2.1.3). Catalysed by aldehyde dehydrogenase (NAD+): ALDH1B1 (114499240), ALDH2 (114509749), ALDH16A1 (114511224), ALDH3A2 (114515124); aldehyde dehydrogenase family 9 member A1: ALDH9A1 (114512161); aldehyde dehydrogenase family 7 member A1: ALDH7A1 (114506858).
- Methylmalonate => (R)-Methylmalonyl-CoA. Methylmalonate + CoA + ATP <=> (R)-Methylmalonyl-CoA + AMP + Diphosphate (R03383, EC 6.2.1.-). Catalysed by malonyl-CoA/methylmalonyl-CoA synthetase: ACSF3 (114488330).
- (S)-Methylmalonate semialdehyde => Methylmalonate. Methylmalonate + Hydrogen peroxide <=> (S)-Methylmalonate semialdehyde + Oxygen + H2O (R03871, EC 1.2.3.1). Catalysed by aldehyde oxidase: 114494690, 114495389.
- 3-Methylcrotonyl-CoA <=> 3-Hydroxyisovaleryl-CoA. 3-Hydroxyisovaleryl-CoA <=> 3-Methylcrotonyl-CoA + H2O (R04137, EC 4.2.1.17). Catalysed by enoyl-CoA hydratase: ECHS1; enoyl-CoA hydratase / 3-hydroxyacyl-CoA dehydrogenase / 3,2-trans-enoyl-CoA isomerase: EHHADH; enoyl-CoA hydratase / long-chain 3-hydroxyacyl-CoA dehydrogenase: HADHA.
- Acetoacetate <=> Acetoacetyl-CoA. Succinyl-CoA + Acetoacetate <=> Succinate + Acetoacetyl-CoA (R00410, EC 2.8.3.5). Catalysed by 3-oxoacid CoA-transferase: OXCT2 (114497359), OXCT1 (114501391).
- Acetoacetate => Acetoacetyl-CoA. ATP + Acetoacetate + CoA <=> AMP + Diphosphate + Acetoacetyl-CoA (R01357, EC 6.2.1.16). Catalysed by acetoacetyl-CoA synthetase: AACS (114509697).
- L-Valine <=> 3-Methyl-2-oxobutanoic acid. L-Valine + 2-Oxoglutarate <=> 3-Methyl-2-oxobutanoic acid + L-Glutamate (R01214, EC 2.6.1.42). Catalysed by branched-chain amino acid aminotransferase: BCAT2, BCAT1.
- (R)-3-Amino-2-methylpropanoate <=> 2-Methyl-3-oxopropanoate. (R)-3-Amino-2-methylpropanoate + Pyruvate <=> 2-Methyl-3-oxopropanoate + L-Alanine (R02050, EC 2.6.1.40). Catalysed by alanine-glyoxylate transaminase / (R)-3-amino-2-methylpropionate-pyruvate transaminase: AGXT2 (114508826).
- 2-Methyl-3-oxopropanoate => Propanoyl-CoA. 2-Methyl-3-oxopropanoate + CoA + NAD+ <=> Propanoyl-CoA + CO2 + NADH + H+ (R00922, EC 1.2.1.27). Catalysed by malonate-semialdehyde dehydrogenase (acetylating) / methylmalonate-semialdehyde dehydrogenase: ALDH6A1 (114492262).
- L-Isoleucine => (S)-3-Methyl-2-oxopentanoic acid. L-Isoleucine + H2O + Oxygen <=> (S)-3-Methyl-2-oxopentanoic acid + Ammonia + Hydrogen peroxide (R02197, EC 1.4.3.2). Catalysed by L-amino-acid oxidase: IL4I1 (114510932).
- L-Isoleucine <=> (S)-3-Methyl-2-oxopentanoic acid. L-Isoleucine + 2-Oxoglutarate <=> (S)-3-Methyl-2-oxopentanoic acid + L-Glutamate (R02199, EC 2.6.1.42). Catalysed by branched-chain amino acid aminotransferase: BCAT2, BCAT1.
- L-3-Aminoisobutanoate <=> (S)-Methylmalonate semialdehyde. L-3-Aminoisobutanoate + 2-Oxoglutarate <=> (S)-Methylmalonate semialdehyde + L-Glutamate (R04188, EC 2.6.1.22). Catalysed by 4-aminobutyrate aminotransferase / (S)-3-amino-2-methylpropionate transaminase: 114498673.

This pathway is Valine, leucine and isoleucine degradation - Phyllostomus discolor (pale spear-nosed bat).
KEGG pathway pdic00280
Class: Metabolism > Amino acid metabolism

Modules complete in this genome:
- Leucine degradation, leucine => acetoacetate + acetyl-CoA (M00036)
- Propanoyl-CoA metabolism, propanoyl-CoA => succinyl-CoA (M00741)
